D-alanine biosynthesis in Rhizobium gallicum bv. gallicum R602sp

Class: Amino-acid biosynthesis. Proteins placed by automatic annotation (unreviewed entries).

Sub-pathway: D-alanine from L-alanine
Step 1 of 1: alanine racemase (EC 5.1.1.1). Genes: dadX (RGR602_CH00637, A0A0B4WZQ7), alr (RGR602_CH01328, A0A0B4X1P9)
  L-alanine = D-alanine [RHEA:20249]
